One subsystem of EMBL GEMs Arenibacter nanhaiticus CGMCC 1 8863, a genome-scale metabolic model of Arenibacter nanhaiticus CGMCC 1 8863: 12 reactions and 18 genes.
The model file names no subsystems; reactions are grouped by the subsystem or pathway that their identifiers have in BiGG, VMH, KEGG or MetaCyc, so a group may be only a fragment of its pathway.

1. Alanyl aminopeptidase (cys-gly), EC 3.4.13.18
   Cys-Gly + H2O => L-Cysteine + Glycine  (cytosol)
   Genes: WP_072763558.1 or WP_072765017.1 or WP_072765954.1

2. Cysteine Desulfhydrase, EC 4.4.1.8
   L-Cysteine + H2O => Hydrogen sulfide + Ammonium + Pyruvate  (cytosol)
   Genes: WP_072763379.1 or WP_072764648.1

3. Cysteine synthase, EC 2.5.1.65
   O-Acetyl-L-serine + Hydrogen sulfide => Acetate + L-Cysteine + H+  (cytosol)
   Genes: WP_072763493.1 or WP_072764164.1 or WP_072764597.1

4. Cysteine desulfurase
   L-Cysteine => L-Alanine + Sulfur  (cytosol)
   Genes: WP_072765954.1

5. Cysteine transaminase, EC 2.6.1.3
   2-Oxoglutarate + L-Cysteine <=> L-Glutamate + Mercaptopyruvate  (cytosol)
   Genes: WP_072764617.1

6. Sulfate adenyltransferase, EC 2.7.7.4
   ATP + GTP + H2O + Sulfate => Adenosine 5'-phosphosulfate + GDP + Phosphate + Diphosphate  (cytosol)
   Genes: WP_072764671.1 or (WP_072764651.1 and WP_072764652.1)

7. Adenylyl-sulfate kinase, EC 2.7.1.25
   Adenosine 5'-phosphosulfate + ATP => ADP + H+ + 3'-Phosphoadenylyl sulfate  (cytosol)
   Genes: WP_072765398.1 or (WP_072764651.1 and WP_072764652.1)

8. Phosphoadenylyl-sulfate reductase (thioredoxin), EC 1.8.4.8
   3'-Phosphoadenylyl sulfate + Reduced thioredoxin => 2 H+ + Adenosine 3',5'-bisphosphate + Sulfite + Oxidized thioredoxin  (cytosol)
   Genes: WP_072764650.1 or WP_072765368.1 or (WP_072763615.1 and WP_072764650.1) or (WP_072764650.1 and WP_072765368.1)

9. 3',5'-bisphosphate nucleotidase, EC 3.1.3.7
   H2O + Adenosine 3',5'-bisphosphate => AMP + Phosphate  (cytosol)
   Genes: WP_072763994.1

10. Serine O-acetyltransferase, EC 2.3.1.30
   Acetyl-CoA + L-Serine <=> O-Acetyl-L-serine + CoA  (cytosol)
   Genes: WP_072764163.1

11. O-acetyl-L-serine sulfhydrylase, EC 2.5.1.47
   O-Acetyl-L-serine + Thiosulfate => Acetate + S-Sulfo-L-cysteine  (cytosol)
   Genes: WP_072764164.1

12. S-sulfo-L-cysteine sulfite lyase
   2 Reduced glutathione + S-Sulfo-L-cysteine => L-Cysteine + Oxidized glutathione + H+ + Sulfite  (cytosol)

Subsystem: Cysteine Metabolism